Organism: Paracoccus alkanivorans. Proteins placed by automatic annotation (unreviewed entries).

Sub-pathway: L-tryptophan from chorismate
Step 1 of 5: anthranilate synthase (EC 4.1.3.27). Genes: trpE (C9E81_18695, A0A3M0M595)
  chorismate + L-glutamine = anthranilate + pyruvate + L-glutamate + H(+) [RHEA:21732]
Step 2 of 5: anthranilate phosphoribosyltransferase (EC 2.4.2.18). Genes: trpD (C9E81_18670, A0A3M0M3R8)
  N-(5-phospho-beta-D-ribosyl)anthranilate + diphosphate = 5-phospho-alpha-D-ribose 1-diphosphate + anthranilate [RHEA:11768]
Step 3 of 5: phosphoribosylanthranilate isomerase (EC 5.3.1.24). Genes: trpF (C9E81_02430, A0A3M0MJ40)
  N-(5-phospho-beta-D-ribosyl)anthranilate = 1-(2-carboxyphenylamino)-1-deoxy-D-ribulose 5-phosphate [RHEA:21540]
Step 4 of 5: indole-3-glycerol-phosphate synthase (EC 4.1.1.48). Genes: trpC (C9E81_15370, A0A3M0M7C1)
  1-(2-carboxyphenylamino)-1-deoxy-D-ribulose 5-phosphate + H(+) = (1S,2R)-1-C-(indol-3-yl)glycerol 3-phosphate + CO2 + H2O [RHEA:23476]
Step 5 of 5: tryptophan synthase (EC 4.2.1.20). Genes: trpB (C9E81_02420, A0A3M0MJ30), trpA (C9E81_02470, A0A3M0MJ42)
  (1S,2R)-1-C-(indol-3-yl)glycerol 3-phosphate + L-serine = D-glyceraldehyde 3-phosphate + L-tryptophan + H2O [RHEA:10532]

Pathway: L-tryptophan biosynthesis (amino-acid biosynthesis) in Paracoccus alkanivorans.
